L-histidine biosynthesis in Leptospira fainei serovar Hurstbridge str. BUT 6

Class: Amino-acid biosynthesis. Proteins placed by automatic annotation (unreviewed entries).

Sub-pathway: L-histidine from 5-phospho-alpha-D-ribose 1-diphosphate
Step 1 of 9: ATP phosphoribosyltransferase (EC 2.4.2.17). Genes: hisG (LEP1GSC058_1269, S3VID2)
  1-(5-phospho-beta-D-ribosyl)-ATP + diphosphate = 5-phospho-alpha-D-ribose 1-diphosphate + ATP [RHEA:18473]
Step 2 of 9: phosphoribosyl-ATP diphosphatase (EC 3.6.1.31). Genes: hisE (LEP1GSC058_1483, S3V6T4)
  1-(5-phospho-beta-D-ribosyl)-ATP + H2O = 1-(5-phospho-beta-D-ribosyl)-5'-AMP + diphosphate + H(+) [RHEA:22828]
Step 3 of 9: phosphoribosyl-AMP cyclohydrolase (EC 3.5.4.19). Genes: hisI (LEP1GSC058_3806, S3UTM8)
  1-(5-phospho-beta-D-ribosyl)-5'-AMP + H2O = 1-(5-phospho-beta-D-ribosyl)-5-[(5-phospho-beta-D-ribosylamino)methylideneamino]imidazole-4-carboxamide [RHEA:20049]
Step 4 of 9: 1-(5-phosphoribosyl)-5-[(5-phosphoribosylamino)methylideneamino]imidazole-4-carboxamide isomerase (EC 5.3.1.16). Genes: hisA (LEP1GSC058_3442, S3USQ3)
  1-(5-phospho-beta-D-ribosyl)-5-[(5-phospho-beta-D-ribosylamino)methylideneamino]imidazole-4-carboxamide = 5-[(5-phospho-1-deoxy-D-ribulos-1-ylimino)methylamino]-1-(5-phospho-beta-D-ribosyl)imidazole-4-carboxamide [RHEA:15469]
Step 5 of 9: imidazole glycerol-phosphate synthase (EC 4.3.2.10). Genes: LEP1GSC058_0800 (S3UZX2), hisF (LEP1GSC058_2108, S3VGM6)
  5-[(5-phospho-1-deoxy-D-ribulos-1-ylimino)methylamino]-1-(5-phospho-beta-D-ribosyl)imidazole-4-carboxamide + L-glutamine = D-erythro-1-(imidazol-4-yl)glycerol 3-phosphate + 5-amino-1-(5-phospho-beta-D-ribosyl)imidazole-4-carboxamide + L-glutamate + H(+) [RHEA:24793]
Step 5 of 9: imidazole glycerol-phosphate synthase (EC 4.3.2.10); glutaminase (EC 3.5.1.2). Genes: hisH_2 (LEP1GSC058_3441, S3UZN2), hisH_1 (LEP1GSC058_0801, S3V3M5)
  5-[(5-phospho-1-deoxy-D-ribulos-1-ylimino)methylamino]-1-(5-phospho-beta-D-ribosyl)imidazole-4-carboxamide + L-glutamine = D-erythro-1-(imidazol-4-yl)glycerol 3-phosphate + 5-amino-1-(5-phospho-beta-D-ribosyl)imidazole-4-carboxamide + L-glutamate + H(+) [RHEA:24793]
  L-glutamine + H2O = L-glutamate + NH4(+) [RHEA:15889]
Step 6 of 9: imidazoleglycerol-phosphate dehydratase (EC 4.2.1.19). Genes: hisB (LEP1GSC058_3440, S3W218)
  D-erythro-1-(imidazol-4-yl)glycerol 3-phosphate = 3-(imidazol-4-yl)-2-oxopropyl phosphate + H2O [RHEA:11040]
Step 7 of 9: histidinol-phosphate transaminase (EC 2.6.1.9). Genes: hisC (LEP1GSC058_1208, S3V167)
  L-histidinol phosphate + 2-oxoglutarate = 3-(imidazol-4-yl)-2-oxopropyl phosphate + L-glutamate [RHEA:23744]
Step 9 of 9: histidinol dehydrogenase (EC 1.1.1.23). Genes: hisD (LEP1GSC058_2099, S3V496)
  L-histidinol + 2 NAD(+) + H2O = L-histidine + 2 NADH + 3 H(+) [RHEA:20641]
